Pathway: Lipopolysaccharide biosynthesis - Rickettsia japonica
KEGG pathway rja00540
Organism: Rickettsia japonica (Prokaryotes > Bacteria > Alphaproteobacteria > Rickettsia)
Projected from a reference pathway through KEGG orthologs, so not all of it need apply to this organism.
Class: Metabolism > Glycan biosynthesis and metabolism

[KDO2-lipid A biosynthesis, Raetz pathway, LpxL-LpxM type (module M00060, partly present)]
1) UDP-N-acetyl-alpha-D-glucosamine => UDP-3-O-(3-hydroxytetradecanoyl)-N-acetylglucosamine. (3R)-3-Hydroxytetradecanoyl-[acyl-carrier protein] + UDP-N-acetyl-alpha-D-glucosamine <=> Acyl-carrier protein + UDP-3-O-(3-hydroxytetradecanoyl)-N-acetylglucosamine (R04567, EC 2.3.1.129). Catalysed by UDP-N-acetylglucosamine acyltransferase: lpxA (RJP_0007).
2) UDP-3-O-(3-hydroxytetradecanoyl)-N-acetylglucosamine => UDP-3-O-(3-hydroxytetradecanoyl)-D-glucosamine. UDP-3-O-(3-hydroxytetradecanoyl)-N-acetylglucosamine + H2O <=> UDP-3-O-(3-hydroxytetradecanoyl)-D-glucosamine + Acetate (R04587, EC 3.5.1.108). Catalysed by UDP-3-O-[3-hydroxymyristoyl] N-acetylglucosamine deacetylase: lpxC (RJP_0270).
3) UDP-3-O-(3-hydroxytetradecanoyl)-D-glucosamine => UDP-2,3-bis(3-hydroxytetradecanoyl)glucosamine. UDP-3-O-(3-hydroxytetradecanoyl)-D-glucosamine + (3R)-3-Hydroxytetradecanoyl-[acyl-carrier protein] <=> UDP-2,3-bis(3-hydroxytetradecanoyl)glucosamine + Acyl-carrier protein (R04550, EC 2.3.1.191). Catalysed by UDP-3-O-[3-hydroxymyristoyl] glucosamine N-acyltransferase: lpxD (RJP_0009).
4) UDP-2,3-bis(3-hydroxytetradecanoyl)glucosamine => Lipid X. UDP-2,3-bis(3-hydroxytetradecanoyl)glucosamine + H2O <=> UMP + Lipid X (R04549, EC 3.6.1.54). Catalysed by UDP-2,3-diacylglucosamine hydrolase: RJP_0827.
5) UDP-2,3-bis(3-hydroxytetradecanoyl)glucosamine + Lipid X => Lipid A disaccharide. UDP-2,3-bis(3-hydroxytetradecanoyl)glucosamine + Lipid X <=> UDP + Lipid A disaccharide (R04606, EC 2.4.1.182). Catalysed by lipid-A-disaccharide synthase: lpxB (RJP_0344).
6) Lipid A disaccharide => 2,3,2'3'-Tetrakis(3-hydroxytetradecanoyl)-D-glucosaminyl-1,6-beta-D-glucosamine 1,4'-bisphosphate. ATP + Lipid A disaccharide <=> ADP + 2,3,2'3'-Tetrakis(3-hydroxytetradecanoyl)-D-glucosaminyl-1,6-beta-D-glucosamine 1,4'-bisphosphate (R04657, EC 2.7.1.130). Catalysed by tetraacyldisaccharide 4'-kinase: lpxK (RJP_0817).
7) 2,3,2'3'-Tetrakis(3-hydroxytetradecanoyl)-D-glucosaminyl-1,6-beta-D-glucosamine 1,4'-bisphosphate => 3-Deoxy-D-manno-octulosonyl-lipid IV(A). 2,3,2'3'-Tetrakis(3-hydroxytetradecanoyl)-D-glucosaminyl-1,6-beta-D-glucosamine 1,4'-bisphosphate + CMP-3-deoxy-D-manno-octulosonate <=> 3-Deoxy-D-manno-octulosonyl-lipid IV(A) + CMP (R04658, EC 2.4.99.12). Catalysed by 3-deoxy-D-manno-octulosonic-acid transferase: kdtA (RJP_0089).
8) 3-Deoxy-D-manno-octulosonyl-lipid IV(A) => KDO2-lipid IVA. 3-Deoxy-D-manno-octulosonyl-lipid IV(A) + CMP-3-deoxy-D-manno-octulosonate <=> KDO2-lipid IVA + CMP (R05074, EC 2.4.99.13). Catalysed by 3-deoxy-D-manno-octulosonic-acid transferase: kdtA.
9) KDO2-lipid IVA => Lauroyl-KDO2-lipid IV(A). Dodecanoyl-[acyl-carrier protein] + KDO2-lipid IVA <=> Lauroyl-KDO2-lipid IV(A) + Acyl-carrier protein (R05146, EC 2.3.1.241). Catalysed by Kdo2-lipid IVA lauroyltransferase/acyltransferase: htrB (RJP_0816).
10) Lauroyl-KDO2-lipid IV(A) => KDO2-lipid A. Reaction R05075. No gene is listed for this step.

[Further reactions]
Octadecanoyl-[acyl-carrier protein] + H. pylori KDO2-lipid IVA <=> Stearoyl-KDO2-lipid IVA + Acyl-carrier protein (R12193, EC 2.3.1.-). Catalysed by Kdo2-lipid IVA lauroyltransferase/acyltransferase: htrB.
3-Deoxy-D-manno-octulosonyl-lipid IV(A) + CMP-3-deoxy-D-manno-octulosonate <=> Di[3-deoxy-D-manno-octulosonyl]-lipid IV(A) + CMP (R06285, EC 2.4.99.13). Catalysed by 3-deoxy-D-manno-octulosonic-acid transferase: kdtA.
